Threonine Biosynthesis (SMP0399742, PW410765)

Organism: Haemophilus haemolyticus M19501
Category: Metabolite Pathway / Metabolic
Propagated by homology from SMP0000837

Description:
The biosynthesis of threonine starts with oxalacetic acid interacting with an L-glutamic acid through an aspartate aminotransferase resulting in a oxoglutaric acid and an L-aspartic acid. The latter compound is then phosphorylated by an ATP driven Aspartate kinase resulting in an a release of an ADP and an L-aspartyl-4-phosphate. L-aspartyl-4-phosphate then interacts with a hydrogen ion through an NADPH driven aspartate semialdehyde dehydrogenase resulting in the release of a phosphate, an NADP and a L-aspartate-semialdehyde. The latter compound interacts with a hydrogen ion through a NADPH driven aspartate kinase / homoserine dehydrogenase resulting in the release of an NADP and a L-homoserine. L-homoserine is phosphorylated through an ATP driven homoserine kinase resulting in the release of an ADP, a hydrogen ion and a O-phosphohomoserine. O-phosphohomoserine then interacts with a water molecule and threonine synthase resulting in the release of a phosphate and an L-threonine.

Reactions among these elements:
1. L-Homoserine + Adenosine triphosphate => Adenosine diphosphate + Hydrogen Ion + O-Phosphohomoserine; catalysed by homoserine kinase, Homoserine kinase

Proteins:
Serine transporter; Histidinol-phosphate aminotransferase; Anthranilate synthase component 1; Aspartokinase; Homoserine kinase; Aspartate ammonia-lyase; T-protein

Genes in the diagram:
GG9_1403, sdaC, hisC, thrA, trpE, GG9_1474, thrB, aspA, GG9_1476, tyrA

Compounds and other labels in the diagram:
a [protein]-(L-serine/L-threonine) ; a [protein]-(L-serine/L-threonine) phosphate; Acetyl-CoA; Adenosine diphosphate; Adenosine triphosphate; Aminomalonic acid; Anthranilate synthase component 1; Calcium; Coenzyme A; Glycine; Hydrogen Ion; L-2-Amino-3-oxobutanoic acid; L-Aspartate-semialdehyde; L-Aspartic acid; L-Aspartyl-4-phosphate; L-Glutamic acid; L-Homoserine; L-Threonine; NAD; NADH; NAD  H+; NADP; NADPH; O-Phosphohomoserine; Oxalacetic acid; Oxoglutaric acid; Phosphate; Protein; Pyridoxal 5'-phosphate; Water; Zinc (II) ion